Organism: Setaria italica
Source: MapMan bin assignment (PLAZA 5.0)

Cytosolic pyrophosphatase (6):
Seita.1G289000, Seita.3G006000, Seita.5G393300, Seita.3G062900, Seita.3G227600, Seita.9G259000

Plastidial pyrophosphatase (1):
Seita.1G333200

Proton-translocating pyrophosphatase (6):
Seita.1G060000, Seita.1G354300, Seita.4G053800, Seita.4G201600, Seita.5G158600, Seita.7G269100

MapMan bin: Multi-process regulation > pyrophosphate homeostasis
Identifier: 27.6
Parent bin: Multi-process regulation
Child terms with annotated genes: Multi-process regulation > pyrophosphate homeostasis > cytosolic pyrophosphatase (6); Multi-process regulation > pyrophosphate homeostasis > plastidial pyrophosphatase (1); Multi-process regulation > pyrophosphate homeostasis > proton-translocating pyrophosphatase (VHP1) (6)
